Nitrate assimilation

Organism: Vitis vinifera
Source: Plant Reactome R-VVN-1119291; GO: nitrate assimilation (GO:0042128)

Inferred computationally, by protein orthology, from the curated rice pathway; names of forms and residue numbers follow that pathway's proteins.

Parent pathway: Inorganic nutrients metabolism

Steps (the source gives no order):

1. Formation of L-Gln from L-Glu in cytosol
NH3 + ATP + L-Glu → ADP + L-Gln + Pi
Takes place in: cytosol
Catalyst: glutamate-ammonia ligase, glutamine synthetase activity (EC 6.3.1.2)
Where:
  L-Glu = L-glutamate(1-)
  L-Gln = L-glutamine zwitterion
  glutamate-ammonia ligase = any of Homologues of glutamate-ammonia ligase, Vitvi14g00791
  Homologues of glutamate-ammonia ligase = any of Vitvi17g00160, Vitvi01g00175
Leads on, in another pathway, to: L-glutamine+2-oxaloglutarate+ 2 reduced ferredoxins->2 L-glutamate+2 oxidized ferredoxins (in Glutamate biosynthesis V); glutamate synthesis (NADH dependent) plastidic (in Glutamate biosynthesis IV)

2. nitrate reductase (NADH)
H+ + NADH + NO3- → H2O + NAD+ + Nitrite
Takes place in: cytosol
Catalyst: Vitvi18g00326, nitrate reductase (NADH) activity (EC 1.7.1.1)
Where:
  NO3- = nitrate

Participating genes (4): Vitvi01g00175, Vitvi14g00791, Vitvi17g00160, Vitvi18g00326